Target: Fgd3
Organism: Rattus norvegicus (translated from human by orthology)
Identifier: A0A8I6AL39

Regulation collected from pathway and interaction resources:
1. Foxp3 regulates transcription of Fgd3 [HTRIdb; PMID 20554955]